Organism: Physcomitrium patens
Source: MapMan bin assignment (PLAZA 5.0)

Phosphoribohydrolase (9):
LOC112290276, LOC112278285, LOC112284066, LOC112283336, LOC112280895, LOC112289702, LOC112277853, LOC112290471, LOC112279467

MapMan bin: Phytohormone action > cytokinin > biosynthesis
Identifier: 11.4.1
Parent bin: Phytohormone action > cytokinin
Child terms with annotated genes: Phytohormone action > cytokinin > biosynthesis > cytokinin phosphoribohydrolase (9)
